Protein biosynthesis > ribosome biogenesis > small ribosomal subunit (SSU) > SSU proteome > component RPS29
Magnolia biondii, MapMan bin assignment (PLAZA 5.0)

Identifier: 17.1.3.1.31
Parent bin: Protein biosynthesis > ribosome biogenesis > small ribosomal subunit (SSU) > SSU proteome

Genes assigned to this bin (2):
- MBI16_g05031_MAGBIO
- MBI16_g18402_MAGBIO
